Riboflavin metabolism - Bdellovibrio reynosensis
KEGG pathway brey00740
Organism: Bdellovibrio reynosensis (Prokaryotes > Bacteria > Bdellovibrionota > Bdellovibrio)
The steps and any description are KEGG's general ones. This genome's genes are matched to them by orthology.
Class: Metabolism > Metabolism of cofactors and vitamins

[Riboflavin biosynthesis, plants and bacteria, GTP => riboflavin/FMN/FAD (module M00125, partly present)]
Step 1: GTP => 2,5-Diamino-6-(5-phospho-D-ribosylamino)pyrimidin-4(3H)-one. GTP + 4 H2O <=> Formate + 2,5-Diamino-6-(5-phospho-D-ribosylamino)pyrimidin-4(3H)-one + 2 Orthophosphate (R00425, EC 3.5.4.25). Catalysed by 3,4-dihydroxy 2-butanone 4-phosphate synthase / GTP cyclohydrolase II: ribB (MNR06_15870).
Step 2: 2,5-Diamino-6-(5-phospho-D-ribosylamino)pyrimidin-4(3H)-one => 5-Amino-6-(5'-phosphoribosylamino)uracil. Reaction R03459. No gene is listed for this step.
Step 3: 5-Amino-6-(5'-phosphoribosylamino)uracil => 5-Amino-6-(5'-phospho-D-ribitylamino)uracil. Reaction R03458. No gene is listed for this step.
Step 4: 5-Amino-6-(5'-phospho-D-ribitylamino)uracil => 5-Amino-6-(1-D-ribitylamino)uracil. Reaction R07280. No gene is listed for this step.
Step 5: New starting compound: D-Ribulose 5-phosphate => L-3,4-Dihydroxybutan-2-one 4-phosphate. D-Ribulose 5-phosphate <=> L-3,4-Dihydroxybutan-2-one 4-phosphate + Formate (R07281, EC 4.1.99.12). Catalysed by 3,4-dihydroxy 2-butanone 4-phosphate synthase / GTP cyclohydrolase II: ribB.
Step 6: 5-Amino-6-(1-D-ribitylamino)uracil + L-3,4-Dihydroxybutan-2-one 4-phosphate => 6,7-Dimethyl-8-(D-ribityl)lumazine. 5-Amino-6-(1-D-ribitylamino)uracil + L-3,4-Dihydroxybutan-2-one 4-phosphate <=> 6,7-Dimethyl-8-(D-ribityl)lumazine + 2 H2O + Orthophosphate (R04457, EC 2.5.1.78). Catalysed by 6,7-dimethyl-8-ribityllumazine synthase: ribH (MNR06_15875).
Step 7: 6,7-Dimethyl-8-(D-ribityl)lumazine => Riboflavin. 2 6,7-Dimethyl-8-(D-ribityl)lumazine <=> Riboflavin + 5-Amino-6-(1-D-ribitylamino)uracil (R00066, EC 2.5.1.9). Catalysed by riboflavin synthase: MNR06_15865.
Step 8: Riboflavin => FMN. ATP + Riboflavin <=> ADP + FMN (R00549, EC 2.7.1.26). Catalysed by riboflavin kinase / FMN adenylyltransferase: MNR06_05485.
Step 9: FMN => FAD. ATP + FMN <=> Diphosphate + FAD (R00161, EC 2.7.7.2). Catalysed by riboflavin kinase / FMN adenylyltransferase: MNR06_05485.

[Further reactions]
* Dimethylallyl diphosphate => Dimethylallyl phosphate. Dimethylallyl diphosphate + H2O <=> Dimethylallyl phosphate + Orthophosphate (R12896, EC 3.6.1.-). Catalysed by ADP-ribose diphosphatase: MNR06_15235.

[Compounds on the reference map, across all species]
FAD; GTP; FMN; D-Ribulose 5-phosphate; Dimethylallyl diphosphate; Riboflavin; Ribitol; Reduced riboflavin; 5-Amino-6-(5'-phosphoribosylamino)uracil; 2,5-Diamino-6-(5-phospho-D-ribosylamino)pyrimidin-4(3H)-one; FADH2; Prenol; Lumichrome; Reduced FMN; Dimethylbenzimidazole; 6,7-Dimethyl-8-(D-ribityl)lumazine; 5-Amino-6-(5'-phospho-D-ribitylamino)uracil; 5-Amino-6-(1-D-ribitylamino)uracil; 7-Hydroxy-6-methyl-8-ribityllumazine; L-3,4-Dihydroxybutan-2-one 4-phosphate; 2-Amino-5-formylamino-6-(5-phospho-D-ribosylamino)pyrimidin-4(3H)-one; 2,5-Diamino-6-(5-phospho-D-ribitylamino)pyrimidin-4(3H)-one; Dimethylallyl phosphate; Prenylated FMNH2

[Related pathways]
* Pentose phosphate pathway; Pentose and glucuronate interconversions; Purine metabolism; Porphyrin metabolism; Terpenoid backbone biosynthesis
